Organism: Durio zibethinus
Source: MapMan bin assignment (PLAZA 5.0)

Genes assigned to this bin (5):
Duzib133G0534, Duzib106G0361, Duzib128G0914, Duzib268G0618, Duzib138G1809

MapMan bin: Cellular respiration > tricarboxylic acid cycle > mitochondrial NAD-dependent malic enzyme
Identifier: 2.3.9
Parent bin: Cellular respiration > tricarboxylic acid cycle
